Pathway: Two-component system - Effusibacillus dendaii
KEGG pathway eff02020
Organism: Effusibacillus dendaii (Prokaryotes > Bacteria > Bacilli > Effusibacillus)
Projected from a reference pathway through KEGG orthologs, so not all of it need apply to this organism.
Class: Environmental Information Processing > Signal transduction

## Interactions and regulation (reference wiring, genes placed by orthology)
  Orthophosphate is linked to phoR/skT53_20620 [phoR] (relation type not given).
  phoR/skT53_20620 [phoR] activates phoP/skT53_22720 [phoB1] by phosphorylation.
  degS activates degU by phosphorylation.
  Oxygen is linked to resE (relation type not given).
  resE activates resD_1/skT53_33400 [resD] by phosphorylation.
  resD_1/skT53_33400 [resD] induces expression of ctaA.
  skT53_25120 [vicK] activates skT53_25110 [vicR] by phosphorylation.
  Oxygen is linked to skT53_01740 [nreB] (relation type not given).
  skT53_01740 [nreB] activates skT53_01750 [nreC] by phosphorylation.
  skT53_01750 [nreC] induces expression of skT53_18700 [nreA], skT53_01740 [nreB], skT53_01750 [nreC], skT53_01680 [narG]/skT53_01690 [narG], narH, narJ and skT53_01720 [narI].
  skT53_01440 [ciaH] inhibits llrF.
  llrF induces expression of llrF and skT53_01440 [ciaH].
  The complex of cheA + mcpA group (mcpA, tlpC, skT53_00860 [mcp], skT53_08510 [mcp], skT53_14020 [mcp], skT53_15330 [mcp], skT53_20600 [mcp], skT53_21820 [mcp], skT53_28340 [mcp], skT53_29400 [mcp], skT53_31300 [mcp], skT53_33170 [mcp]) + cheW1/skT53_02680 [cheW] activates cheY/skT53_21790 [cheY]/skT53_29100 [cheY] and skT53_02660 [cheB] by phosphorylation.
  skT53_02660 [cheB] inhibits mcpA group by demethylation.
  cheR activates mcpA group by methylation.
  lisK activates lisR by phosphorylation.
  skT53_21730 [kinE]/skT53_29860 [kinE] activates skT53_26280 [spo0F] and spo0A by phosphorylation.
  Succinate/Fumarate is linked to skT53_13890 [dctS] (relation type not given).
  skT53_13890 [dctS] activates skT53_13900 [dctR] by phosphorylation.
  skT53_13900 [dctR] induces expression of dctA.
  skT53_13720 [dctP]/skT53_13810 [dctP]/skT53_17500 [dctP] activates skT53_13890 [dctS].
  lytS activates skT53_22480 [lytT] by phosphorylation.
  L-Glutamine is linked to skT53_11390 [glnK] (relation type not given).
  skT53_11390 [glnK] activates skT53_11380 [glnL] by phosphorylation.
  skT53_28470 [flgM] inhibits skT53_02720 [fliA].

## Genes
  skT53_20620: hypothetical protein [K07636; EC 2.7.13.3]
  phoR (skT53_28430): PAS domain-containing sensor histidine kinase [K07636; EC 2.7.13.3]
  skT53_22720: DNA-binding response regulator [K07658]
  phoP (skT53_28420): DNA-binding response regulator [K07658]
  skT53_28350: phosphate ABC transporter substrate-binding protein [K02040]
  skT53_25160: 2-alkenal reductase [K04771; EC 3.4.21.107]
  skT53_28540: flagellin [K02406]
  skT53_02720: RNA polymerase sigma factor [K02405]
  skT53_29020: motility protein A [K02556]
  skT53_29890: flagellar motor protein MotA [K02556]
  skT53_26870: hypothetical protein [K07793]
  skT53_26860: hypothetical protein [K07794]
  skT53_26850: hypothetical protein [K07795]
  resE (skT53_07650): sensor histidine kinase [K07651; EC 2.7.13.3]
  resD_1 (skT53_07660): DNA-binding response regulator [K07775]
  skT53_33400: DNA-binding response regulator [K07775]
  ctaA (skT53_20530): heme A synthase [K02259; EC 1.17.99.9]
  skT53_25120: PAS domain-containing sensor histidine kinase [K07652; EC 2.7.13.3]
  skT53_25110: DNA-binding response regulator [K07668]
  dnaA (skT53_24560): chromosomal replication initiator protein DnaA [K02313]
  skT53_01440: two-component sensor histidine kinase [K14982; EC 2.7.13.3]
  llrF (skT53_01430): DNA-binding response regulator [K14983]
  yodJ (skT53_33210): putative carboxypeptidase YodJ [K07260; EC 3.4.17.14]
  lisK (skT53_27610): two-component sensor histidine kinase [K18940; EC 2.7.13.3]
  lisR (skT53_27620): DNA-binding response regulator [K18941]
  skT53_21730: hypothetical protein [K13533; EC 2.7.13.3]
  skT53_29860: hypothetical protein [K13533; EC 2.7.13.3]
  skT53_26280: response regulator [K02490]
  spo0A (skT53_08870): stage 0 sporulation protein A [K07699]
  skT53_13730: citrate lyase [K01644; EC 4.1.3.34]
  skT53_13890: histidine kinase [K11691; EC 2.7.13.3]
  skT53_13900: response regulator [K11692]
  skT53_24260: malate oxidoreductase [K00027; EC 1.1.1.38]
  ytsJ (skT53_30030): putative NAD-dependent malic enzyme 4 [K00027; EC 1.1.1.38]
  lytS (skT53_22470): sensor protein LytS [K07704; EC 2.7.13.3]
  skT53_22480: DNA-binding response regulator [K07705]
  skT53_01680: hypothetical protein [K00370; EC 1.7.5.1, 1.7.99.-]
  skT53_01690: hypothetical protein [K00370; EC 1.7.5.1, 1.7.99.-]
  narH (skT53_01700): nitrate reductase beta chain [K00371; EC 1.7.5.1, 1.7.99.-]
  skT53_01720: nitrate reductase subunit gamma [K00374; EC 1.7.5.1, 1.7.99.-]
  narJ (skT53_01710): putative nitrate reductase molybdenum cofactor assembly chaperone NarJ [K00373]
  skT53_31790: hypothetical protein [K07675; EC 2.7.13.3]
  csrA (skT53_28530): carbon storage regulator [K03563]
  degS (skT53_28270): signal transduction histidine-protein kinase/phosphatase DegS [K07777; EC 2.7.13.3]
  degU (skT53_28280): transcriptional regulatory protein DegU [K07692]
  liaH (skT53_03650): protein LiaH [K11620]
  skT53_01740: histidine kinase [K07683; EC 2.7.13.3]
  skT53_01750: DNA-binding response regulator [K07696]
  skT53_18700: histidine kinase [K10851]
  skT53_16020: hypothetical protein [K02651]
  skT53_31540: hypothetical protein [K02651]
  skT53_16080: hypothetical protein [K02279]
  skT53_31490: hypothetical protein [K02279]
  skT53_16060: type II secretion system protein E [K02283; EC 7.4.2.8]
  skT53_31510: secretory protein kinase [K02283; EC 7.4.2.8]
  skT53_16050: hypothetical protein [K12510]
  skT53_16040: hypothetical protein [K12511]
  skT53_31530: hypothetical protein [K12511]
  skT53_02040: nitrogen regulatory protein P-II [K04751]
  glnB (skT53_18750): nitrogen regulatory protein P-II 1 [K04751]
  skT53_07000: hypothetical protein [K01915; EC 6.3.1.2]
  skT53_07010: hypothetical protein [K01915; EC 6.3.1.2]
  glnA (skT53_07030): glutamine synthetase [K01915; EC 6.3.1.2]
  skT53_18250: hypothetical protein [K01035; EC 2.8.3.8, 2.8.3.9]
  atoE (skT53_10040): short-chain fatty acids transporter [K02106]
  thl_1 (skT53_04310): acetyl-CoA acetyltransferase [K00626; EC 2.3.1.9]
  skT53_11210: acetyl-CoA acetyltransferase [K00626; EC 2.3.1.9]
  skT53_12300: acetyl-CoA acetyltransferase [K00626; EC 2.3.1.9]
  skT53_18240: acetyl-CoA acetyltransferase [K00626; EC 2.3.1.9]
  mmgA (skT53_26210): acetyl-CoA acetyltransferase [K00626; EC 2.3.1.9]
  skT53_27020: acetyl-CoA acetyltransferase [K00626; EC 2.3.1.9]
  thl_2 (skT53_29940): acetyl-CoA acetyltransferase [K00626; EC 2.3.1.9]
  dctA (skT53_13910): C4-dicarboxylate transport protein [K11103]
  skT53_19320: RNA polymerase sigma-54 factor [K03092]
  cheR (skT53_03730): chemotaxis protein methyltransferase [K00575; EC 2.1.1.80]
  skT53_00860: hypothetical protein [K03406]
  skT53_08510: chemotaxis protein [K03406]
  skT53_14020: hypothetical protein [K03406]
  skT53_15330: hypothetical protein [K03406]
  mcpA (skT53_18690): methyl-accepting chemotaxis protein [K03406]
  skT53_20600: hypothetical protein [K03406]
  skT53_21820: methyl-accepting chemotaxis sensory transducer [K03406]
  tlpC (skT53_25670): methyl-accepting chemotaxis protein TlpC [K03406]
  skT53_28340: hypothetical protein [K03406]
  skT53_29400: chemotaxis protein [K03406]
  skT53_31300: methyl-accepting chemotaxis sensory transducer [K03406]
  skT53_33170: hypothetical protein [K03406]
  skT53_02680: chemotaxis protein CheW [K03408]
  cheW1 (skT53_17240): chemotaxis protein CheW [K03408]
  cheA (skT53_02670): chemotaxis protein CheA [K03407; EC 2.7.13.3]
  cheY (skT53_02570): chemotaxis protein CheY [K03413]
  skT53_21790: response regulator [K03413]
  skT53_29100: response regulator [K03413]
  skT53_02660: chemotaxis response regulator protein-glutamate methylesterase [K03412; EC 3.1.1.61, 3.5.1.44]
  skT53_22710: response regulator [K11443]
  skT53_13720: C4-dicarboxylate ABC transporter [K11688]
  skT53_13810: C4-dicarboxylate ABC transporter [K11688]
  skT53_17500: C4-dicarboxylate ABC transporter [K11688]
  skT53_13870: TRAP transporter permease [K11689]
  skT53_17490: TRAP transporter permease [K11689]
  skT53_13860: C4-dicarboxylate ABC transporter permease [K11690]
  skT53_17480: C4-dicarboxylate ABC transporter permease [K11690]
  skT53_19050: C4-dicarboxylate ABC transporter permease [K11690]
  skT53_00670: cyclic nucleotide-binding protein [K10914]
  skT53_11390: sensor histidine kinase [K07717; EC 2.7.13.3]
  skT53_11380: transcriptional regulator [K07719]
  skT53_05800: DNA-binding response regulator [K07720]
  skT53_32200: DNA-binding response regulator [K07720]
  skT53_34660: cytochrome c oxidase, cbb3-type subunit I [K00404; EC 7.1.1.9]
  skT53_34650: hypothetical protein [K00405]
  skT53_20330: cytochrome ubiquinol oxidase subunit I [K00425; EC 7.1.1.7]
  ythA (skT53_35150): putative cytochrome bd menaquinol oxidase subunit I [K00425; EC 7.1.1.7]
  skT53_09800: hypothetical protein [K00426; EC 7.1.1.7]
  skT53_20320: cytochrome D ubiquinol oxidase subunit II [K00426; EC 7.1.1.7]
  ythB (skT53_35140): putative cytochrome bd menaquinol oxidase subunit II [K00426; EC 7.1.1.7]
  skT53_17090: acid phosphatase [K25307; EC 3.1.3.48]
  skT53_27010: UDP-N-acetyl glucosamine 2-epimerase [K01791; EC 5.1.3.14]
  skT53_28470: hypothetical protein [K02398]
